L-isoleucine biosynthesis in Streptomyces mobaraensis

Class: Amino-acid biosynthesis. Proteins placed by automatic annotation (unreviewed entries).

Sub-pathway: 2-oxobutanoate from pyruvate
Step 1 of 3: (R)-citramalate synthase (EC 2.3.3.21). Genes: FRZ00_25580 (A0A5N5W1Q2)
  pyruvate + acetyl-CoA + H2O = (3R)-citramalate + CoA + H(+) [RHEA:19045]

Sub-pathway: L-isoleucine from 2-oxobutanoate
Step 1 of 4: acetolactate synthase (EC 2.2.1.6). Genes: ilvN (FRZ00_25735, A0A5N5W1U6), FRZ00_25740 (A0A5N5W251)
  2 pyruvate + H(+) = (2S)-2-acetolactate + CO2 [RHEA:25249]
Step 2 of 4: ketol-acid reductoisomerase (NADP(+)) (EC 1.1.1.86); ketol-acid reductoisomerase [NAD(P)(+)] (EC 1.1.1.383). Genes: ilvC (FRZ00_25730, A0A5N5W1T9)
  (2R)-2,3-dihydroxy-3-methylbutanoate + NADP(+) = (2S)-2-acetolactate + NADPH + H(+) [RHEA:22068]
  (2R,3R)-2,3-dihydroxy-3-methylpentanoate + NADP(+) = (S)-2-ethyl-2-hydroxy-3-oxobutanoate + NADPH + H(+) [RHEA:13493]
Step 3 of 4: dihydroxy-acid dehydratase (EC 4.2.1.9). Genes: ilvD (FRZ00_10900, A0A5N5WAV1)
  (2R,3R)-2,3-dihydroxy-3-methylpentanoate = (S)-3-methyl-2-oxopentanoate + H2O [RHEA:27694]
  (2R)-2,3-dihydroxy-3-methylbutanoate = 3-methyl-2-oxobutanoate + H2O [RHEA:24809]
Step 4 of 4: branched-chain-amino-acid transaminase (EC 2.6.1.42). Genes: FRZ00_25605 (A0A5N5W381)
  L-isoleucine + 2-oxoglutarate = (S)-3-methyl-2-oxopentanoate + L-glutamate [RHEA:24801]
  L-leucine + 2-oxoglutarate = 4-methyl-2-oxopentanoate + L-glutamate [RHEA:18321]
  L-valine + 2-oxoglutarate = 3-methyl-2-oxobutanoate + L-glutamate [RHEA:24813]
Step 4 of 4: branched-chain-amino-acid transaminase (EC 2.6.1.42). Genes: FRZ00_30540 (A0A5N5VZJ1)
  L-isoleucine + 2-oxoglutarate = (S)-3-methyl-2-oxopentanoate + L-glutamate [RHEA:24801]
  L-valine + 2-oxoglutarate = 3-methyl-2-oxobutanoate + L-glutamate [RHEA:24813]
  L-leucine + 2-oxoglutarate = 4-methyl-2-oxopentanoate + L-glutamate [RHEA:18321]

Not placed at a step:
Other members. Genes: FRZ00_14385 (A0A5N5W8W5)
